Aminoacyl-tRNA synthetases in Methanomassiliicoccales archaeon LGM-DZ1

Genome GCA_030168595.1 (Thermoplasmatota); 22 of 26 orthologous groups present.

- AlaS, Alanyl-tRNA synthetase (COG0013; EC 6.1.1.7): O8W32_03520 (WII09904.1, 590 aa), O8W32_06750 (WII08867.1, 393 aa)
  tRNA(Ala) + L-alanine + ATP = L-alanyl-tRNA(Ala) + AMP + diphosphate
- AsnS, Aspartyl/asparaginyl-tRNA synthetase (COG0017; EC 6.1.1.22): O8W32_00200 (WII09269.1, 434 aa)
  tRNA(Asn) + L-asparagine + ATP = L-asparaginyl-tRNA(Asn) + AMP + diphosphate + H(+)
- ArgS, Arginyl-tRNA synthetase (COG0018; EC 6.1.1.19): O8W32_07045 (WII08921.1, 583 aa)
  tRNA(Arg) + L-arginine + ATP = L-arginyl-tRNA(Arg) + AMP + diphosphate
- AspS, Aspartyl-tRNA synthetase (COG0173; EC 6.1.1.12): O8W32_06765 (WII08868.1, 611 aa)
  tRNA(Asp) + L-aspartate + ATP = L-aspartyl-tRNA(Asp) + AMP + diphosphate
- CysS, Cysteinyl-tRNA synthetase (COG0215; EC 6.1.1.16): O8W32_00365 (WII09302.1, 473 aa)
  tRNA(Cys) + L-cysteine + ATP = L-cysteinyl-tRNA(Cys) + AMP + diphosphate
- GatA, Asp-tRNAAsn/Glu-tRNAGln amidotransferase A subunit or related amidase (COG0154; EC 6.3.5.7): O8W32_06780 (WII08871.1, 443 aa)
  L-glutamyl-tRNA(Gln) + L-glutamine + ATP + H2O = L-glutaminyl-tRNA(Gln) + L-glutamate + ADP + phosphate + H(+)
- GatB, Asp-tRNAAsn/Glu-tRNAGln amidotransferase B subunit (COG0064): O8W32_06775 (WII08870.1, 446 aa)
- GatC, Asp-tRNAAsn/Glu-tRNAGln amidotransferase C subunit (COG0721): O8W32_06785 (WII08872.1, 90 aa)
- GRS1, Glycyl-tRNA synthetase (COG0423; EC 6.1.1.14): O8W32_08490 (WII09194.1, 567 aa)
  tRNA(Gly) + glycine + ATP = glycyl-tRNA(Gly) + AMP + diphosphate
- HisS, Histidyl-tRNA synthetase (COG0124; EC 6.1.1.21): O8W32_07810 (WII09067.1, 416 aa)
  tRNA(His) + L-histidine + ATP = L-histidyl-tRNA(His) + AMP + diphosphate + H(+)
- IleS, Isoleucyl-tRNA synthetase (COG0060; EC 6.1.1.5): O8W32_02980 (WII09804.1, 986 aa)
  tRNA(Ile) + L-isoleucine + ATP = L-isoleucyl-tRNA(Ile) + AMP + diphosphate
- LeuS, Leucyl-tRNA synthetase (COG0495; EC 6.1.1.4): O8W32_01405 (WII09500.1, 968 aa)
  tRNA(Leu) + L-leucine + ATP = L-leucyl-tRNA(Leu) + AMP + diphosphate
- LysS, Lysyl-tRNA synthetase (class I) (COG1384; EC 6.1.1.6): O8W32_07735 (WII09052.1, 516 aa)
  tRNA(Lys) + L-lysine + ATP = L-lysyl-tRNA(Lys) + AMP + diphosphate
- MetG, Methionyl-tRNA synthetase (COG0143; EC 6.1.1.10): O8W32_01990 (WII09616.1, 775 aa)
  tRNA(Met) + L-methionine + ATP = L-methionyl-tRNA(Met) + AMP + diphosphate
- PheS, Phenylalanyl-tRNA synthetase alpha subunit (COG0016; EC 6.1.1.20): O8W32_07015 (WII08916.1, 504 aa)
  tRNA(Phe) + L-phenylalanine + ATP = L-phenylalanyl-tRNA(Phe) + AMP + diphosphate + H(+)
- PheT, Phenylalanyl-tRNA synthetase beta subunit (COG0072; EC 6.1.1.20): O8W32_00985 (WII09419.1, 552 aa)
  tRNA(Phe) + L-phenylalanine + ATP = L-phenylalanyl-tRNA(Phe) + AMP + diphosphate + H(+)
- ProS, Prolyl-tRNA synthetase (COG0442; EC 6.1.1.15): O8W32_05700 (WII08665.1, 481 aa)
  tRNA(Pro) + L-proline + ATP = L-prolyl-tRNA(Pro) + AMP + diphosphate
- SerS, Seryl-tRNA synthetase (COG0172; EC 6.1.1.11): O8W32_03385 (WII09879.1, 429 aa)
  (1) tRNA(Ser) + L-serine + ATP = L-seryl-tRNA(Ser) + AMP + diphosphate + H(+). (2) tRNA(Sec) + L-serine + ATP = L-seryl-tRNA(Sec) + AMP + diphosphate + H(+)
- TrpS, Tryptophanyl-tRNA synthetase (COG0180; EC 6.1.1.2): O8W32_07010 (WII08915.1, 373 aa)
  tRNA(Trp) + L-tryptophan + ATP = L-tryptophyl-tRNA(Trp) + AMP + diphosphate + H(+)
- TyrS, Tyrosyl-tRNA synthetase (COG0162; EC 6.1.1.1): O8W32_03735 (WII09940.1, 385 aa)
  tRNA(Tyr) + L-tyrosine + ATP = L-tyrosyl-tRNA(Tyr) + AMP + diphosphate + H(+)
- ThrS, Threonyl-tRNA synthetase (COG0441; EC 6.1.1.3): O8W32_07830 (WII09071.1, 585 aa)
  tRNA(Thr) + L-threonine + ATP = L-threonyl-tRNA(Thr) + AMP + diphosphate + H(+)
- ValS, Valyl-tRNA synthetase (COG0525; EC 6.1.1.9): O8W32_08480 (WII09192.1, 879 aa)
  tRNA(Val) + L-valine + ATP = L-valyl-tRNA(Val) + AMP + diphosphate
Not found in this genome: GlyS (COG0751), GlyQ (COG0752), LysU (COG1190), SepRS (COG2024)
